5-methoxycarbonylmethyl-2-thiouridine-tRNA biosynthesis in Cryptosporidium muris RN66

Class: tRNA modification. Proteins placed by automatic annotation (unreviewed entries).

Other members. Genes: CMU_023320 (B6ABX4)
